Gut microbiome atlas model msp_0548: Thiamine metabolism
Organism: unclassified Lachnospiraceae (metagenomic species pangenome msp_0548)
10 reactions.
The model file names no subsystems; reactions are grouped by the subsystem or pathway that their identifiers have in BiGG, VMH, KEGG or MetaCyc, so a group may be only a fragment of its pathway.

1. ATP:4-amino-5-hydroxymethyl-2-methylpyrimidine 5-phosphotransferase, EC 2.7.1.49
   ATP + Toxopyrimidine → ADP + 4-Amino-5-phosphomethyl-2-methylpyrimidine  (cytosol)

2. ATP:4-amino-2-methyl-5-phosphomethylpyrimidine phosphotransferase, EC 2.7.4.7
   ATP + 4-Amino-5-phosphomethyl-2-methylpyrimidine ⇌ ADP + 4-Amino-2-methyl-5-diphosphomethylpyrimidine  (cytosol)

3. 2-Methyl-4-amino-5-hydroxymethylpyrimidine-diphosphate:4-methyl-5-, EC 2.5.1.3
   H+ + 4-Methyl-5--2-phosphoethyl-thiazole + 4-Amino-2-methyl-5-diphosphomethylpyrimidine ⇌ PPi + Thiamine phosphate  (cytosol)

4. thiamin phosphatase, extracellular, EC 3.1.3.-, 3.1.3.2
   H2O + Thiamine phosphate → Phosphate + H+ + Thiamin  (cytosol)

5. ATP:thiamin pyrophosphotransferase, EC 2.7.6.2
   ATP + Thiamin → AMP + TPP  (cytosol)

6. Thiamin diphosphate phosphohydrolase, EC 3.6.1.15
   H2O + TPP → Phosphate + H+ + Thiamine phosphate  (cytosol)

7. ATP:thiamin pyrophosphotransferase, EC 2.7.4.15, 2.7.6.2
   ATP + TPP ⇌ ADP + Thiamin triphosphate  (cytosol)

8. ATP:4-methyl-5-(2-hydroxyethyl)-thiazole 2-phosphotransferase, EC 2.7.1.50
   ATP + 4-Methyl-5--2-hydroxyethyl-thiazole → ADP + 4-Methyl-5--2-phosphoethyl-thiazole  (cytosol)

9. 1-Deoxy-D-xylulose-5-phosphate pyruvate-lyase (carboxylating), EC 2.2.1.7
   Pyruvate + H+ + Glyceraldehyde3-phosphate → CO2 + 1-deoxy-D-xylulose5-phosphate  (cytosol)

10. L-cysteine:[ThiI] sulfurtransferase, EC 2.8.1.7
   L-Cysteine + C15811 ⇌ L-Alanine + C15812  (cytosol)